Nutrient uptake > sulfur assimilation > sulfate assimilation > adenosine phosphosulfate kinase (APK)
Cucumis sativus L., MapMan bin assignment (PLAZA 5.0)

Identifier: 25.2.1.2
Parent bin: Nutrient uptake > sulfur assimilation > sulfate assimilation

Genes assigned to this bin (3):
- CsaV3_3G043250
- CsaV3_4G000200
- CsaV3_6G044100
